Exchange and demand reactions in unclassified Clostridiales 5 (metagenomic species pangenome msp_0317)
Subsystem of Gut microbiome atlas model msp_0317, a genome-scale metabolic model of unclassified Clostridiales 5 (metagenomic species pangenome msp_0317). It holds 145 reactions.

Boundary reactions, boundary, both ways: Cl-; Cu2+; Mg; Ca2+; H2O; H2; Fe2+; fe3; L-Alanine; L-Arginine; L-Asparagine; L-Aspartate; L-Cysteine; L-Glutamate; L-Glutamine; L-Histidine; L-Isoleucine; L-Leucine; L-Lysine; L-Methionine; L-Phenylalanine; L-Threonine; L-Tryptophan; L-Tyrosine; L-Valine; Glycine; L-Proline; Mn2+; Co2+; Folate; H+; Zn2+; L-Serine.
Boundary reactions, boundary, enters the system: Sulfate; Phosphate; D-Glucose; Adenosine; AMP; Deoxyadenosine; Deoxycytidine; D-Ribose; Heme; HYXN; Inosine; LACT; L-Arabinose; Maltose; Niacin; Pyridoxal; Riboflavin; Sucrose; Thymidine; Thyminose; Uracil; Uridine; D-Arabinose; PAN; D-Fructose; D-Mannose; beta D-Galactose; Starch; Melibiose.
Boundary reactions, boundary, closed by default: NH3; Nitrite; O2; Amylotriose; BIOT; Cytidine; Cytosine; D-Alanine; Deoxyguanosine; Deoxyinosine; Deoxyuridine; D-Serine; GLUM; Glycerol; GSH; Guanine; Homocysteine; L-Inositol; Ornithine; PPi; XAN; (R)-3-Hydroxybutanoate; 5'-Deoxyadenosine; Calomide; Cbl; Citrate; Cys-Gly; Glycolaldehyde; Maltohexaose; Methanol; N-Acetyl-D-glucosamine; PM; Putrescine; Salicin; Sorbitol; Spermidine; Taurine; Thiamin; TRHL; Ursin; Oxidized glutathione; Adenine; Nicotinamide; 4-Hydroxybenzoate; D-Glutamate; N-Acetyl-D-mannosamine; Siroheme; Menaquinone 7; 2-Demethylmenaquinone 8; Menaquinone 8; Ubiquinone-8; ABEE; Neu5Ac; Nicotinamide ribonucleotide; 1,2-Diacyl-sn-glycerol dioctadecanoyl; Oxalate; L-Fucose; Amylose; Melitose; H2O2; NO; Sulfite; N2.
Boundary reactions, boundary, leaves the system: Biomass; Butyrate; D-Lactate; Ethanol; Formate; L-Lactate; Propionate; CO2; Acetate; Succinate; (S,S)-2,3-Butanediol; BDOH; H2S; Acetaldehyde; Choline; Acetoacetate; Formaldehyde; Fumarate; indol; Isovaleric acid.